3-Methylglutaconic Aciduria Type III (SMP0120443, PW121694)

Organism: Mus musculus
Category: Metabolite Pathway / Disease

Description:
3-Methylglutaconic aciduria type 3 (Costeff syndrome; Optic atrophy plus syndrome) is an autosomal recessive disease caused by a deficiency in the OPA3 code which does for optic atrophy 3 protein. A deficiency of this enzyme results in accumulation of 3-methylglutaconic acid and methylglutaric acid. Symptoms include ataxia, dysarthria, optic atrophy, and neurological deterioration.

Proteins:
Pyruvate carboxylase, mitochondrial (Pc, Q05920); Pyruvate dehydrogenase E1 component subunit beta, mitochondrial (Pdhb, Q9D051); Pyruvate dehydrogenase E1 component subunit alpha, testis-specific form, mitochondrial (Pdha2, P35487); Propionyl-CoA carboxylase beta chain, mitochondrial (Pccb, Q99MN9); Dihydrolipoyllysine-residue succinyltransferase component of 2-oxoglutarate dehydrogenase complex, mitochondrial (Dlst, Q9D2G2); Thioredoxin reductase 2, mitochondrial (Txnrd2, Q9JLT4); 3-hydroxyacyl-CoA dehydrogenase type-2 (Hsd17b10, O08756); 3-ketoacyl-CoA thiolase, mitochondrial (Acaa2, Q8BWT1); 4-aminobutyrate aminotransferase, mitochondrial (Abat, P61922); Enoyl-CoA hydratase, mitochondrial (Echs1, Q8BH95); Short-chain specific acyl-CoA dehydrogenase, mitochondrial (Acads, Q07417); Short/branched chain specific acyl-CoA dehydrogenase, mitochondrial (Acadsb, Q9DBL1); Medium-chain specific acyl-CoA dehydrogenase, mitochondrial (Acadm, P45952); Hydroxymethylglutaryl-CoA synthase, mitochondrial (Hmgcs2, P54869); Hydroxymethylglutaryl-CoA lyase, mitochondrial (Hmgcl, P38060); Alpha-aminoadipic semialdehyde dehydrogenase (Aldh7a1, Q9DBF1); Aldehyde dehydrogenase family 16 member A1 (Aldh16a1, Q571I9); Succinyl-CoA:3-ketoacid coenzyme A transferase 2B, mitochondrial (Oxct2b, Q9ESL0)

Metabolites:
(S)-3-Hydroxyisobutyric acid; (S)-3-Hydroxyisobutyryl-CoA; (S)-Methylmalonic acid semialdehyde; (S)-beta-Aminoisobutyric acid; 2-Methyl-1-hydroxypropyl-ThPP; 2-Methyl-3-hydroxybutyryl-CoA; 2-Methylacetoacetyl-CoA; 2-Methylbutyryl-CoA; 3-Hydroxy-3-methylglutaryl-CoA; 3-Hydroxyisovaleryl-CoA; 3-Methyl-1-hydroxybutyl-ThPP; 3-Methyl-2-oxovaleric acid; 3-Methylcrotonyl-CoA; 3-Methylglutaconyl-CoA; Acetoacetic acid; Acetoacetyl-CoA; Acetyl-CoA; Adenosine diphosphate; Adenosine triphosphate; Carbon dioxide; Coenzyme A; Dihydrolipoamide; Hydrogen Ion; Hydrogen carbonate; Hydrogen peroxide; Isobutyryl-CoA; Isovaleryl-CoA; Ketoleucine; L-Glutamic acid; L-Isoleucine; L-Leucine; L-Valine; Lipoamide; Methacrylyl-CoA; Methylmalonic acid; NAD; NADH; Oxoglutaric acid; Oxygen; Phosphate; Propionyl-CoA; R-Methylmalonyl-CoA; Reduced electron-transfer flavoprotein; S-(2-Methylbutanoyl)-dihydrolipoamide; S-(2-Methylpropionyl)-dihydrolipoamide-E; S-(3-Methylbutanoyl)-dihydrolipoamide-E; S-Methylmalonyl-CoA; Succinic acid; Succinyl-CoA; Thiamine pyrophosphate; Tiglyl-CoA; Water; electron-transfer flavoprotein; α-Ketoisovaleric acid

Reactions and transport:
1. Oxoglutaric acid + (S)-beta-Aminoisobutyric acid <=> L-Glutamic acid + (S)-Methylmalonic acid semialdehyde; catalyst: 4-aminobutyrate aminotransferase, mitochondrial (Abat); in Mitochondrion
2. Water + (S)-Methylmalonic acid semialdehyde + Oxygen => Methylmalonic acid + Hydrogen peroxide; in Mitochondrion
3. Methylmalonic acid => R-Methylmalonyl-CoA; in Mitochondrion
4. R-Methylmalonyl-CoA => Succinyl-CoA; catalyst: Methylmalonyl-CoA mutase, mitochondrial; EC 5.4.99.2; in Mitochondrion
5. NAD + Water + (S)-Methylmalonic acid semialdehyde => Methylmalonic acid + NADH; catalyst: Aldehyde dehydrogenase, mitochondrial (Aldh16a1); EC 1.2.1.3; in Mitochondrion
6. NAD + Water + (S)-Methylmalonic acid semialdehyde + Coenzyme A => Propionyl-CoA + Hydrogen carbonate + NADH; catalyst: Methylmalonate-semialdehyde dehydrogenase [acylating], mitochondrial (Aldh7a1); in Mitochondrion
7. Adenosine triphosphate + Propionyl-CoA + Hydrogen carbonate => S-Methylmalonyl-CoA + Adenosine diphosphate + Phosphate; catalyst: Propionyl-CoA carboxylase beta chain, mitochondrial (Pccb), Pyruvate carboxylase, mitochondrial (Pc); EC 6.4.1.3; in Mitochondrion
8. S-Methylmalonyl-CoA => R-Methylmalonyl-CoA; EC 5.1.99.1; in Mitochondrion
9. Oxoglutaric acid + L-Isoleucine => 3-Methyl-2-oxovaleric acid + L-Glutamic acid; EC 2.6.1.42; in Cytosol
10. Oxoglutaric acid + L-Valine => α-Ketoisovaleric acid + L-Glutamic acid; EC 2.6.1.42; in Cytosol
11. Oxoglutaric acid + L-Leucine => Ketoleucine + L-Glutamic acid; EC 2.6.1.42; in Cytosol
12. 3-Hydroxyisovaleryl-CoA => Water + 3-Methylcrotonyl-CoA; catalyst: Enoyl-CoA hydratase, mitochondrial (Echs1); EC 4.2.1.17; in Mitochondrion
13. Adenosine triphosphate + 3-Methylcrotonyl-CoA + Hydrogen carbonate => 3-Methylglutaconyl-CoA + Adenosine diphosphate; catalyst: Propionyl-CoA carboxylase beta chain, mitochondrial (Pccb), Pyruvate carboxylase, mitochondrial (Pc); EC 6.4.1.4; in Cytosol
14. Water + 3-Methylglutaconyl-CoA => 3-Hydroxy-3-methylglutaryl-CoA; EC 4.2.1.18; in Mitochondrion
15. 3-Hydroxy-3-methylglutaryl-CoA => Acetyl-CoA; catalyst: Hydroxymethylglutaryl-CoA lyase, mitochondrial (Hmgcl); EC 4.1.3.4; in Mitochondrion
16. 2 Acetyl-CoA => Acetoacetyl-CoA + Coenzyme A; catalyst: Acetyl-CoA acetyltransferase, mitochondrial; EC 2.3.1.9; in Mitochondrion
17. Acetoacetyl-CoA + Water + Acetyl-CoA => Coenzyme A + 3-Hydroxy-3-methylglutaryl-CoA; catalyst: Hydroxymethylglutaryl-CoA synthase, mitochondrial (Hmgcs2); EC 2.3.3.10; in Mitochondrion
18. 3-Hydroxy-3-methylglutaryl-CoA => Acetoacetic acid; catalyst: Hydroxymethylglutaryl-CoA lyase, mitochondrial (Hmgcl); EC 4.1.3.4; in Mitochondrial Matrix
19. Succinyl-CoA + Acetoacetic acid => Acetoacetyl-CoA + Succinic acid; catalyst: Succinyl-CoA:3-ketoacid coenzyme A transferase 2B, mitochondrial (Oxct2b); EC 2.8.3.5; in Mitochondrion
20. Ketoleucine + Thiamine pyrophosphate => Carbon dioxide + 3-Methyl-1-hydroxybutyl-ThPP; catalyst: 2-oxoisovalerate dehydrogenase (Pdha2, Pdhb); EC 1.2.4.4; in Mitochondrion
21. 3-Methyl-1-hydroxybutyl-ThPP + Lipoamide => S-(3-Methylbutanoyl)-dihydrolipoamide-E; catalyst: Pyruvate dehydrogenase E1 component subunit beta, mitochondrial (Pdhb), Pyruvate dehydrogenase E1 component subunit alpha, testis-specific form, mitochondrial (Pdha2); EC 1.2.4.4; in Mitochondrial Matrix
22. S-(3-Methylbutanoyl)-dihydrolipoamide-E + Coenzyme A => Isovaleryl-CoA + Dihydrolipoamide; catalyst: Dihydrolipoyllysine-residue succinyltransferase component of 2-oxoglutarate dehydrogenase complex, mitochondrial (Dlst); EC 2.3.1.168; in Mitochondrion
23. electron-transfer flavoprotein + Isovaleryl-CoA => Reduced electron-transfer flavoprotein + 3-Methylcrotonyl-CoA; EC 1.3.8.4; in Mitochondrion
24. electron-transfer flavoprotein + Isovaleryl-CoA <=> Reduced electron-transfer flavoprotein + 3-Methylcrotonyl-CoA; catalyst: Medium-chain specific acyl-CoA dehydrogenase, mitochondrial (Acadm); EC 1.3.8.7; in Mitochondrion
25. Dihydrolipoamide [Mitochondrion] + NAD [Mitochondrion] => Lipoamide [Mitochondrion] + NADH [Mitochondrial Matrix] + Hydrogen Ion [Mitochondrion]; catalyst: Dihydrolipoyl dehydrogenase E3 (Txnrd2) in Mitochondrial Matrix; EC 1.8.1.4
26. Lipoamide => S-(2-Methylpropionyl)-dihydrolipoamide-E; catalyst: Pyruvate dehydrogenase E1 component subunit beta, mitochondrial (Pdhb), Pyruvate dehydrogenase E1 component subunit alpha, testis-specific form, mitochondrial (Pdha2); EC 1.2.4.4; in Mitochondrial Matrix
27. Coenzyme A + S-(2-Methylpropionyl)-dihydrolipoamide-E => Isobutyryl-CoA + Dihydrolipoamide; catalyst: Dihydrolipoyllysine-residue succinyltransferase component of 2-oxoglutarate dehydrogenase complex, mitochondrial (Dlst); EC 2.3.1.168; in Mitochondrion
28. Isobutyryl-CoA + electron-transfer flavoprotein => Reduced electron-transfer flavoprotein + Methacrylyl-CoA; catalyst: Short-chain specific acyl-CoA dehydrogenase, mitochondrial (Acads), Short/branched chain specific acyl-CoA dehydrogenase, mitochondrial (Acadsb); EC 1.3.8.1; in Mitochondrion
29. Water + Methacrylyl-CoA => (S)-3-Hydroxyisobutyryl-CoA; catalyst: Enoyl-CoA hydratase, mitochondrial (Echs1); EC 4.2.1.17; in Mitochondrion
30. Water + (S)-3-Hydroxyisobutyryl-CoA => Coenzyme A + (S)-3-Hydroxyisobutyric acid; EC 3.1.2.4; in Mitochondrion
31. NAD + (S)-3-Hydroxyisobutyric acid => (S)-Methylmalonic acid semialdehyde + Hydrogen Ion + NADH; catalyst: Enoyl-CoA hydratase, mitochondrial (Echs1); EC 1.1.1.31; in Mitochondrion
32. Isobutyryl-CoA + electron-transfer flavoprotein <=> Reduced electron-transfer flavoprotein + Methacrylyl-CoA; catalyst: Medium-chain specific acyl-CoA dehydrogenase, mitochondrial (Acadm); EC 1.3.8.7; in Mitochondrion
33. Lipoamide + 2-Methyl-1-hydroxypropyl-ThPP => Thiamine pyrophosphate + S-(2-Methylbutanoyl)-dihydrolipoamide; catalyst: Pyruvate dehydrogenase E1 component subunit beta, mitochondrial (Pdhb), Pyruvate dehydrogenase E1 component subunit alpha, testis-specific form, mitochondrial (Pdha2); EC 1.2.4.4; in Cytosol
34. α-Ketoisovaleric acid + Thiamine pyrophosphate => Carbon dioxide + 2-Methyl-1-hydroxypropyl-ThPP; catalyst: 2-oxoisovalerate dehydrogenase (Pdhb, Pdha2); EC 1.2.4.4; in Cytosol
35. 3-Methyl-1-hydroxybutyl-ThPP + 2-Methyl-1-hydroxypropyl-ThPP => Thiamine pyrophosphate; catalyst: Pyruvate dehydrogenase E1 component subunit beta, mitochondrial (Pdhb), Pyruvate dehydrogenase E1 component subunit alpha, testis-specific form, mitochondrial (Pdha2); EC 1.2.4.4; in Mitochondrial Matrix
36. 3-Methyl-2-oxovaleric acid + Thiamine pyrophosphate => Carbon dioxide + 2-Methyl-1-hydroxypropyl-ThPP; catalyst: 2-oxoisovalerate dehydrogenase (Pdha2, Pdhb); EC 1.2.4.4; in Mitochondrion
37. 2-Methyl-1-hydroxypropyl-ThPP => S-(2-Methylpropionyl)-dihydrolipoamide-E; catalyst: Pyruvate dehydrogenase E1 component subunit beta, mitochondrial (Pdhb), Pyruvate dehydrogenase E1 component subunit alpha, testis-specific form, mitochondrial (Pdha2); EC 1.2.4.4; in Mitochondrial Matrix
38. Coenzyme A + S-(2-Methylbutanoyl)-dihydrolipoamide => 2-Methylbutyryl-CoA + Dihydrolipoamide; catalyst: Dihydrolipoyllysine-residue succinyltransferase component of 2-oxoglutarate dehydrogenase complex, mitochondrial (Dlst); EC 2.3.1.168; in Mitochondrion
39. 2-Methylbutyryl-CoA + electron-transfer flavoprotein <=> Tiglyl-CoA + Reduced electron-transfer flavoprotein; catalyst: Medium-chain specific acyl-CoA dehydrogenase, mitochondrial (Acadm); EC 1.3.8.7; in Mitochondrion
40. Water + Tiglyl-CoA => 2-Methyl-3-hydroxybutyryl-CoA; catalyst: Enoyl-CoA hydratase, mitochondrial (Echs1); EC 4.2.1.17; in Mitochondrion
41. NAD + 2-Methyl-3-hydroxybutyryl-CoA <=> 2-Methylacetoacetyl-CoA + NADH; catalyst: 3-hydroxyacyl-CoA dehydrogenase type-2 (Hsd17b10); in Mitochondrion
42. Coenzyme A + 2-Methylacetoacetyl-CoA => Propionyl-CoA + Acetyl-CoA; catalyst: 3-ketoacyl-CoA thiolase, mitochondrial (Acaa2); EC 2.3.1.16; in Mitochondrion
43. 2-Methylbutyryl-CoA + electron-transfer flavoprotein => Tiglyl-CoA + Reduced electron-transfer flavoprotein; catalyst: Short/branched chain specific acyl-CoA dehydrogenase, mitochondrial (Acadsb), Short-chain specific acyl-CoA dehydrogenase, mitochondrial (Acads); EC 1.3.8.1; in Mitochondrion

Linked pathways:
Pyrimidine Metabolism (SMP0000046) via (S)-beta-Aminoisobutyric acid; Citric Acid Cycle (SMP0000057) via Acetyl-CoA, Succinyl-CoA; Propanoate Metabolism (SMP0000016) via Propionyl-CoA

References:
PMID 12126933, PMID 21613372, PMID 16141072, PMID 15489334, PMID 18034455, PMID 1581363, PMID 9268726, PMID 2185014, PMID 8102917, PMID 8617516, PMID 8692959